One subsystem of Path2Models BMID000000141976, a genome-scale metabolic model of Streptomyces flavogriseus (strain ATCC 33331 / DSM 40990 / IAF-45CD): 2 reactions and 8 genes.
The model assigns no subsystems; reactions are grouped by the KEGG pathway of their KEGG reaction, so a group may be only a fragment of its pathway. Arrows are two-way because the pipeline did not curate directions.

reaction | equation | compartment | EC | gene rule | PMID
D-alanine:D-alanine ligase (ADP-forming) | H(+) + D-alanyl-D-alanine + ADP + phosphate ⇌ 2 D-alanine zwitterion + ATP | intracellular | 6.3.2.4 | Sfla_1741 or MetaCyc_GI5Y_1750_MONOMER | -
alanine racemase | D-alanine zwitterion ⇌ L-alanine zwitterion | intracellular | 5.1.1.1 | Sfla_2479 or MetaCyc_GI5Y_2295_MONOMER or MetaCyc_GI5Y_2496_MONOMER or MetaCyc_GI5Y_3196_MONOMER or MetaCyc_GI5Y_4813_MONOMER or MetaCyc_GI5Y_5309_MONOMER | -

Subsystem: D-Alanine metabolism